One subsystem of Path2Models BMID000000140898, a genome-scale metabolic model of Anabaena variabilis (strain ATCC 29413 / PCC 7937): 2 reactions and 2 genes.
The model assigns no subsystems; reactions are grouped by the KEGG pathway of their KEGG reaction, so a group may be only a fragment of its pathway. Arrows are two-way because the pipeline did not curate directions.

- 2 Farnesyl diphosphate ⇌ diphosphate(3-) + presqualene diphosphate in the intracellular. farnesyl-diphosphate:farnesyl-diphosphate farnesyltransferase (EC 2.5.1.-, 2.5.1.103, 2.5.1.21, 2.5.1.96), encoded by Ava_4808 or MetaCyc_GCY3_4870_MONOMER. KEGG R00702.
- H(+) + presqualene diphosphate + NADPH ⇌ diphosphate(3-) + squalene + NADP(+) in the intracellular. presqualene-diphosphate diphosphate-lyase (reducing, squalene-forming) (EC 1.3.1.-, 1.3.1.96, 2.5.1.21), encoded by Ava_4808 or MetaCyc_GCY3_4870_MONOMER. KEGG R02872.

Subsystem: Steroid biosynthesis